D-Glutamine and D-glutamate metabolism in unclassified Oscillospiraceae (metagenomic species pangenome msp_0932)
Subsystem of Gut microbiome atlas model msp_0932, a genome-scale metabolic model of unclassified Oscillospiraceae (metagenomic species pangenome msp_0932). It holds 3 reactions.
The model file names no subsystems; reactions are grouped by the subsystem or pathway that their identifiers have in BiGG, VMH, KEGG or MetaCyc, so a group may be only a fragment of its pathway.

- L-Glutamate <-> D-Glutamate in the cytosol. L-Glutamate racemase (EC 5.1.1.3), no gene assigned.
- ATP + D-Glutamate + UDP-N-acetylmuramoyl-L-alanine -> ADP + Phosphate + H+ + UDP-N-acetylmuramoyl-L-alanyl-D-glutamate in the cytosol. UDP-N-acetylmuramoyl-L-alanine:D-glutamate ligase(ADP-forming) (EC 6.3.2.9), no gene assigned.
- ATP + L-Alanine + UDP-MurNAc -> ADP + Phosphate + H+ + UDP-N-acetylmuramoyl-L-alanine in the cytosol. UDP-N-acetylmuramate:L-alanine ligase (ADP-forming) (EC 6.3.2.8), no gene assigned.